# Exopolysaccharide biosynthesis - Photobacterium atrarenae
KEGG pathway pate00543
Organism: Photobacterium atrarenae (Prokaryotes > Bacteria > other Gammaproteobacteria > Photobacterium)
Derived from the reference map by orthology, which does not show that the pathway is active here.
Only part of this genome's gene assignments is listed here.
Class: Metabolism > Glycan biosynthesis and metabolism

[Genes]
  cysE (NNL38_00885): (GenBank) serine O-acetyltransferase [K00640; EC 2.3.1.30]
  NNL38_11595: serine acetyltransferase [K00640; EC 2.3.1.30]
  wecA (NNL38_11465): (GenBank) UDP-N-acetylglucosamine--undecaprenyl-phosphate N-acetylglucosaminephosphotransferase [K02851; EC 2.7.8.33, 2.7.8.35]
  wecA (NNL38_11550): (GenBank) UDP-N-acetylglucosamine--undecaprenyl-phosphate N-acetylglucosaminephosphotransferase [K02851; EC 2.7.8.33, 2.7.8.35]
  NNL38_17915: undecaprenyl-phosphate glucose phosphotransferase [K03606; EC 2.7.8.31]
  NNL38_17965: hypothetical protein [K03818; EC 2.3.1.-]
